One subsystem of AGORA2 Prevotella ruminicola 23, a genome-scale metabolic model of Prevotella ruminicola 23, version 2.01: 340 reactions and 4 genes (part 2 of 2).
Reactions are grouped by the subsystem they have in other AGORA2 strains.

- M3 Glucuronide + H2O -> D-glucuronate + Gemfibrozil M3 (Benzoic Acid Metabolite) + H+ in the cytoplasm. M3 Glucuronide beta-glucuronidase, encoded by 264731.4.2243_56.peg.
- M3 Glucuronide + H2O -> D-glucuronate + Gemfibrozil M3 (Benzoic Acid Metabolite) + H+ in the periplasm. M3 Glucuronide beta-glucuronidase  extracellular, periplasmatic, no gene assigned.
- M2 Glucuronide + H2O -> D-glucuronate + Gemfibrozil M2 (Benzyl Alcohol Metabolite) + H+ in the cytoplasm. M2 Glucuronide beta-glucuronidase, encoded by 264731.4.2243_56.peg.
- M2 Glucuronide + H2O -> D-glucuronate + Gemfibrozil M2 (Benzyl Alcohol Metabolite) + H+ in the periplasm. M2 Glucuronide beta-glucuronidase  extracellular, periplasmatic, no gene assigned.
- M1 Glucuronide + H2O -> D-glucuronate + Gemfibrozil M1 (4-Ring Hydroxylated Metabolite) + H+ in the cytoplasm. M1 Glucuronide beta-glucuronidase, encoded by 264731.4.2243_56.peg.
- M1 Glucuronide + H2O -> D-glucuronate + Gemfibrozil M1 (4-Ring Hydroxylated Metabolite) + H+ in the periplasm. M1 Glucuronide beta-glucuronidase  extracellular, periplasmatic, no gene assigned.
- glucuronide-thiomethyl-acetaminophen conjugate + H2O -> D-glucuronate + thiomethyl-conjugate-acetaminophen in the cytoplasm. glucuronide-thiomethyl-acetaminophen conjugate beta-glucuronidase, encoded by 264731.4.2243_56.peg.
- glucuronide-thiomethyl-acetaminophen conjugate + H2O -> D-glucuronate + thiomethyl-conjugate-acetaminophen in the periplasm. glucuronide-thiomethyl-acetaminophen conjugate beta-glucuronidase  extracellular, periplasmatic, no gene assigned.
- H2O + Hesperetin 3,7-Diglucuronide -> D-glucuronate + Hesperetin 7-O-Glucuronide (Aglycone Of Hesperidin) in the cytoplasm. Hesperetin 3 7-Diglucuronide beta-glucuronidase, encoded by 264731.4.2243_56.peg.
- H2O + Hesperetin 7-O-Glucuronide (Aglycone Of Hesperidin) -> D-glucuronate + Hesperetin in the cytoplasm. Hesperetin 7-O-Glucuronide (Aglycone Of Hesperidin) beta-glucuronidase, encoded by 264731.4.2243_56.peg.
- H2O + Hesperetin 3,7-Diglucuronide -> D-glucuronate + Hesperetin 3-O-Glucuronide (Aglycone Of Hesperidin) in the cytoplasm. Hesperetin 3 7-Diglucuronide beta-glucuronidase, encoded by 264731.4.2243_56.peg.
- H2O + Hesperetin 3-O-Glucuronide (Aglycone Of Hesperidin) -> D-glucuronate + Hesperetin in the cytoplasm. Hesperetin 3-O-Glucuronide (Aglycone Of Hesperidin) beta-glucuronidase, encoded by 264731.4.2243_56.peg.
- H2O + Hesperetin 3,7-Diglucuronide -> D-glucuronate + Hesperetin 3-O-Glucuronide (Aglycone Of Hesperidin) in the periplasm. Hesperetin 3 7-Diglucuronide beta-glucuronidase  extracellular, periplasmatic, no gene assigned.
- H2O + Hesperetin 3-O-Glucuronide (Aglycone Of Hesperidin) -> D-glucuronate + Hesperetin in the periplasm. Hesperetin 3-O-Glucuronide (Aglycone Of Hesperidin) beta-glucuronidase  extracellular, periplasmatic, no gene assigned.
- H2O + Hesperetin 3,7-Diglucuronide -> D-glucuronate + Hesperetin 7-O-Glucuronide (Aglycone Of Hesperidin) in the periplasm. Hesperetin 3 7-Diglucuronide beta-glucuronidase  extracellular, periplasmatic, no gene assigned.
- H2O + Hesperetin 7-O-Glucuronide (Aglycone Of Hesperidin) -> D-glucuronate + Hesperetin in the periplasm. Hesperetin 7-O-Glucuronide (Aglycone Of Hesperidin) beta-glucuronidase  extracellular, periplasmatic, no gene assigned.
- H2O + Hesperetin 3-O-Glucuronide 7-Sulfate -> D-glucuronate + H+ + Hesperetin 7-O-Sulfate in the cytoplasm. Hesperetin 3-O-Glucuronide 7-Sulfate beta-glucuronidase, encoded by 264731.4.2243_56.peg.
- H2O + Hesperetin 3-O-Glucuronide 7-Sulfate -> D-glucuronate + H+ + Hesperetin 7-O-Sulfate in the periplasm. Hesperetin 3-O-Glucuronide 7-Sulfate beta-glucuronidase  extracellular, periplasmatic, no gene assigned.
- H2O + Hesperetin 7-O-Glucuronide 3-Sulfate -> D-glucuronate + H+ + Hesperetin 3-O-Sulfate in the cytoplasm. Hesperetin 7-O-Glucuronide 3-Sulfate beta-glucuronidase, encoded by 264731.4.2243_56.peg.
- H2O + Hesperetin 7-O-Glucuronide 3-Sulfate -> D-glucuronate + H+ + Hesperetin 3-O-Sulfate in the periplasm. Hesperetin 7-O-Glucuronide 3-Sulfate beta-glucuronidase  extracellular, periplasmatic, no gene assigned.
- H2O + ibuprofen acyl glucuronide -> D-glucuronate + H+ + ibuprofen-S in the cytoplasm. ibuprofen acyl glucuronide beta-glucuronidase, encoded by 264731.4.2243_56.peg.
- H2O + ibuprofen acyl glucuronide -> D-glucuronate + H+ + ibuprofen-S in the periplasm. ibuprofen acyl glucuronide beta-glucuronidase  extracellular, periplasmatic, no gene assigned.
- H2O + Indomethacin Glucuronide -> D-glucuronate + H+ + Indomethacin in the cytoplasm. Indomethacin Glucuronide beta-glucuronidase, encoded by 264731.4.2243_56.peg.
- H2O + Indomethacin Glucuronide -> D-glucuronate + H+ + Indomethacin in the periplasm. Indomethacin Glucuronide beta-glucuronidase  extracellular, periplasmatic, no gene assigned.
- H2O + Indanyl Glucuronide M1 -> D-glucuronate + H+ + Indinavir in the cytoplasm. Indanyl Glucuronide M1 beta-glucuronidase, encoded by 264731.4.2243_56.peg.
- H2O + Indanyl Glucuronide M1 -> D-glucuronate + H+ + Indinavir in the periplasm. Indanyl Glucuronide M1 beta-glucuronidase  extracellular, periplasmatic, no gene assigned.
- H2O + Isosorbide 5-Mononitrate 2-Beta-D-Glucuronide -> D-glucuronate + Isosorbide 5-Mononitrate in the cytoplasm. Isosorbide 5-Mononitrate 2-Beta-D-Glucuronide beta-glucuronidase, encoded by 264731.4.2243_56.peg.
- H2O + Isosorbide 5-Mononitrate 2-Beta-D-Glucuronide -> D-glucuronate + Isosorbide 5-Mononitrate in the periplasm. Isosorbide 5-Mononitrate 2-Beta-D-Glucuronide beta-glucuronidase  extracellular, periplasmatic, no gene assigned.
- H2O + Ketoprofen Glucuronide -> D-glucuronate + H+ + Ketoprofen (2-(3-Benzoylphenyl)Propionic Acid) in the cytoplasm. Ketoprofen Glucuronide beta-glucuronidase, encoded by 264731.4.2243_56.peg.
- H2O + Ketoprofen Glucuronide -> D-glucuronate + H+ + Ketoprofen (2-(3-Benzoylphenyl)Propionic Acid) in the periplasm. Ketoprofen Glucuronide beta-glucuronidase  extracellular, periplasmatic, no gene assigned.
- H2O + Losartan-N1-glucuronide -> D-glucuronate + H+ + Losartan in the cytoplasm. Losartan-N1-glucuronide beta-glucuronidase, encoded by 264731.4.2243_56.peg.
- H2O + Losartan-N1-glucuronide -> D-glucuronate + H+ + Losartan in the periplasm. Losartan-N1-glucuronide beta-glucuronidase  extracellular, periplasmatic, no gene assigned.
- H2O + Losartan-M4 (glucuronide derivative) -> D-glucuronate + H+ + Losartan-E3174/ losartan-M6 in the cytoplasm. Losartan-M4 (glucuronide derivative) beta-glucuronidase, encoded by 264731.4.2243_56.peg.
- H2O + Losartan-M4 (glucuronide derivative) -> D-glucuronate + H+ + Losartan-E3174/ losartan-M6 in the periplasm. Losartan-M4 (glucuronide derivative) beta-glucuronidase  extracellular, periplasmatic, no gene assigned.
- H2O + Losartan-N2-glucuronide / Losartan-M7 -> D-glucuronate + H+ + Losartan in the cytoplasm. Losartan-N2-glucuronide / Losartan-M7 beta-glucuronidase, encoded by 264731.4.2243_56.peg.
- H2O + Losartan-N2-glucuronide / Losartan-M7 -> D-glucuronate + H+ + Losartan in the periplasm. Losartan-N2-glucuronide / Losartan-M7 beta-glucuronidase  extracellular, periplasmatic, no gene assigned.
- H2O + Midazolam-Glucuronide -> D-glucuronate + H+ + Midazolam in the cytoplasm. Midazolam-glucuronide beta-glucuronidase, encoded by 264731.4.2243_56.peg.
- H2O + Midazolam-Glucuronide -> D-glucuronate + Midazolam in the periplasm. Midazolam-glucuronide beta-glucuronidase  extracellular, periplasmatic, no gene assigned.
- H2O + Midazolam Glucuronide -> D-glucuronate + Midazolam in the cytoplasm. Midazolam Glucuronide beta-glucuronidase, encoded by 264731.4.2243_56.peg.
- H2O + Midazolam Glucuronide -> D-glucuronate + Midazolam in the periplasm. Midazolam Glucuronide beta-glucuronidase  extracellular, periplasmatic, no gene assigned.
- H2O + Misonidazole Glucuronide -> D-glucuronate + Misonidazole in the cytoplasm. Misonidazole Glucuronide beta-glucuronidase, encoded by 264731.4.2243_56.peg.
- H2O + Misonidazole Glucuronide -> D-glucuronate + Misonidazole in the periplasm. Misonidazole Glucuronide beta-glucuronidase  extracellular, periplasmatic, no gene assigned.
- H2O + Morphine 3-Glucuronide -> D-glucuronate + H+ + Morphine in the cytoplasm. Morphine 3-Glucuronide beta-glucuronidase, encoded by 264731.4.2243_56.peg.
- H2O + Morphine 3-Glucuronide -> D-glucuronate + H+ + Morphine in the periplasm. Morphine 3-Glucuronide beta-glucuronidase  extracellular, periplasmatic, no gene assigned.
- H2O + Morphine 6-Glucuronide -> D-glucuronate + H+ + Morphine in the cytoplasm. Morphine 6-Glucuronide beta-glucuronidase, encoded by 264731.4.2243_56.peg.
- H2O + Morphine 6-Glucuronide -> D-glucuronate + H+ + Morphine in the periplasm. Morphine 6-Glucuronide beta-glucuronidase  extracellular, periplasmatic, no gene assigned.
- H2O + Metronidazole Beta-D-Glucuronide -> D-glucuronate + Metronidazole in the cytoplasm. Metronidazole Beta-D-Glucuronide beta-glucuronidase, encoded by 264731.4.2243_56.peg.
- H2O + Metronidazole Beta-D-Glucuronide -> D-glucuronate + Metronidazole in the periplasm. Metronidazole Beta-D-Glucuronide beta-glucuronidase  extracellular, periplasmatic, no gene assigned.
- H2O + Nisoldipine (M5) Glucuronide -> D-glucuronate + H+ + Nisoldipine (M5) in the cytoplasm. Nisoldipine (M5) Glucuronide beta-glucuronidase, encoded by 264731.4.2243_56.peg.
- H2O + Nisoldipine (M5) Glucuronide -> D-glucuronate + H+ + Nisoldipine (M5) in the periplasm. Nisoldipine (M5) Glucuronide beta-glucuronidase  extracellular, periplasmatic, no gene assigned.
- H2O + H+ + Norverapamil Glucuronide -> D-glucuronate + Norverapamil in the cytoplasm. Norverapamil Glucuronide beta-glucuronidase, encoded by 264731.4.2243_56.peg.
- Norverapamil [cytoplasm] -> Norverapamil [periplasm]. beta-glucuronidase reaction product export Norverapamil, periplasmatic, no gene assigned.
- H2O + H+ + Norverapamil Glucuronide -> D-glucuronate + Norverapamil in the periplasm. Norverapamil Glucuronide beta-glucuronidase  extracellular, periplasmatic, no gene assigned.
- N-Hydroxylated Phenacetin Glucuronide + H2O -> N-Hydroxylated Phenacetin + D-glucuronate in the cytoplasm. N-Hydroxylated Phenacetin Glucuronide beta-glucuronidase, encoded by 264731.4.2243_56.peg.
- N-Hydroxylated Phenacetin Glucuronide + H2O -> N-Hydroxylated Phenacetin + D-glucuronate in the periplasm. N-Hydroxylated Phenacetin Glucuronide beta-glucuronidase  extracellular, periplasmatic, no gene assigned.
- H2O + O-Desmethylepigalantamine Glucuronide -> D-glucuronate + O-Desmethylepigalantamine in the cytoplasm. O-Desmethylepigalantamine Glucuronide beta-glucuronidase, encoded by 264731.4.2243_56.peg.
- H2O + O-Desmethylepigalantamine Glucuronide -> D-glucuronate + O-Desmethylepigalantamine in the periplasm. O-Desmethylepigalantamine Glucuronide beta-glucuronidase  extracellular, periplasmatic, no gene assigned.
- H2O + O-Desmethylgalantamine Glucuronide -> D-glucuronate + O-Desmethylgalantamine in the cytoplasm. O-Desmethylgalantamine Glucuronide beta-glucuronidase, encoded by 264731.4.2243_56.peg.
- H2O + O-Desmethylgalantamine Glucuronide -> D-glucuronate + O-Desmethylgalantamine in the periplasm. O-Desmethylgalantamine Glucuronide beta-glucuronidase  extracellular, periplasmatic, no gene assigned.
- H2O + Etravarine Monohydroxylated Glucuronide (M7) -> D-glucuronate + H+ + Etravarine Monohydroxylated (M1, M2, M3) in the cytoplasm. Etravarine Monohydroxylated Glucuronide (M7) beta-glucuronidase, encoded by 264731.4.2243_56.peg.
- H2O + Etravarine Monohydroxylated Glucuronide (M7) -> D-glucuronate + H+ + Etravarine Monohydroxylated (M1, M2, M3) in the periplasm. Etravarine Monohydroxylated Glucuronide (M7) beta-glucuronidase  extracellular, periplasmatic, no gene assigned.
- H2O + Phenobarbital O-Glucuronide -> D-glucuronate + P-Hydroxyphenobarbital in the cytoplasm. Phenobarbital O-Glucuronide beta-glucuronidase, encoded by 264731.4.2243_56.peg.
- H2O + Phenobarbital O-Glucuronide -> D-glucuronate + P-Hydroxyphenobarbital in the periplasm. Phenobarbital O-Glucuronide beta-glucuronidase  extracellular, periplasmatic, no gene assigned.
- H2O + 3-(3-Hydroxyphenyl)Propionate Glucuronide -> D-glucuronate + p-hydroxyphenylpropionic acid in the cytoplasm. 3-(3-Hydroxyphenyl)Propionate Glucuronide beta-glucuronidase, encoded by 264731.4.2243_56.peg.
- H2O + 3-(3-Hydroxyphenyl)Propionate Glucuronide -> D-glucuronate + p-hydroxyphenylpropionic acid in the periplasm. 3-(3-hydroxyphenyl)propionate glucuronide beta-glucuronidase  extracellular, periplasmatic, no gene assigned.
- H2O + Phenacetin Glucuronide -> N-Hydroxylated Phenacetin + D-glucuronate in the cytoplasm. Phenacetin Glucuronide beta-glucuronidase, encoded by 264731.4.2243_56.peg.
- H2O + Phenacetin Glucuronide -> N-Hydroxylated Phenacetin + D-glucuronate in the periplasm. Phenacetin Glucuronide beta-glucuronidase  extracellular, periplasmatic, no gene assigned.
- H2O + Probenecid Acyl Beta-D-Glucuronide -> D-glucuronate + H+ + Probenecid in the cytoplasm. Probenecid Acyl Beta-D-Glucuronide beta-glucuronidase, encoded by 264731.4.2243_56.peg.
- H2O + Probenecid Acyl Beta-D-Glucuronide -> D-glucuronate + H+ + Probenecid in the periplasm. Probenecid Acyl Beta-D-Glucuronide beta-glucuronidase  extracellular, periplasmatic, no gene assigned.
- H2O + Prontosil Glucuronide -> D-glucuronate + Prontosil in the cytoplasm. Prontosil Glucuronide beta-glucuronidase, encoded by 264731.4.2243_56.peg.
- H2O + Prontosil Glucuronide -> D-glucuronate + Prontosil in the periplasm. Prontosil Glucuronide beta-glucuronidase  extracellular, periplasmatic, no gene assigned.
- H2O + Propranolol Glucuronide -> D-glucuronate + Propranolol in the cytoplasm. Propranolol Glucuronide beta-glucuronidase, encoded by 264731.4.2243_56.peg.
- H2O + Propranolol Glucuronide -> D-glucuronate + Propranolol in the periplasm. Propranolol Glucuronide beta-glucuronidase  extracellular, periplasmatic, no gene assigned.
- H2O + Paroxetine Mii Glucuronide -> D-glucuronate + H+ + Paroxetine Mii in the cytoplasm. Paroxetine Mii Glucuronide beta-glucuronidase, encoded by 264731.4.2243_56.peg.
- H2O + Paroxetine Mii Glucuronide -> D-glucuronate + H+ + Paroxetine Mii in the periplasm. Paroxetine Mii Glucuronide beta-glucuronidase  extracellular, periplasmatic, no gene assigned.
- H2O + Paroxetine Mi Glucuronide -> D-glucuronate + H+ + Paroxetine Mi in the cytoplasm. Paroxetine Mi Glucuronide beta-glucuronidase, encoded by 264731.4.2243_56.peg.
- H2O + Paroxetine Mi Glucuronide -> D-glucuronate + H+ + Paroxetine Mi in the periplasm. Paroxetine Mi Glucuronide beta-glucuronidase  extracellular, periplasmatic, no gene assigned.
- 2 H2O + pitavastatin-glucuronide -> 2 D-glucuronate + 2 H+ + pitavastatin in the cytoplasm. pitavastatin-glucuronide beta-glucuronidase, encoded by 264731.4.2243_56.peg.
- 2 H2O + pitavastatin-glucuronide -> 2 D-glucuronate + 2 H+ + pitavastatin in the periplasm. pitavastatin-glucuronide beta-glucuronidase  extracellular, periplasmatic, no gene assigned.
- H2O + pravastatin glucuronide -> D-glucuronate + pravastatin in the cytoplasm. pravastatin glucuronide beta-glucuronidase, encoded by 264731.4.2243_56.peg.
- H2O + pravastatin glucuronide -> D-glucuronate + pravastatin in the periplasm. pravastatin glucuronide beta-glucuronidase  extracellular, periplasmatic, no gene assigned.
- 2 Brivudine + O2 + 2 phosphate -> 2 (E)-5-(2-Bromovinyl)Uracil + 2 alpha-D-Ribose 1-phosphate in the cytoplasm. Pyrimidine-Nucleoside Phosphorylase (Brivudine), encoded by 264731.4.1951_17.peg or 264731.4.667_17.peg.
- phosphate + Sorivudine -> (E)-5-(2-Bromovinyl)Uracil + alpha-D-Ribose 1-phosphate in the cytoplasm. Pyrimidine-Nucleoside Phosphorylase (Sorivudine), encoded by 264731.4.1951_17.peg or 264731.4.667_17.peg.
- H2O + Lactam N-Glucuronide Of R406 -> D-glucuronate + H+ + R406 in the cytoplasm. Lactam N-Glucuronide Of R406 beta-glucuronidase, encoded by 264731.4.2243_56.peg.
- H2O + Lactam N-Glucuronide Of R406 -> D-glucuronate + H+ + R406 in the periplasm. Lactam N-Glucuronide Of R406 beta-glucuronidase  extracellular, periplasmatic, no gene assigned.
- H2O + Glucuronide R529 -> D-glucuronate + H+ + R529 in the cytoplasm. Glucuronide R529 beta-glucuronidase, encoded by 264731.4.2243_56.peg.
- H2O + Glucuronide R529 -> D-glucuronate + H+ + R529 in the periplasm. Glucuronide R529 beta-glucuronidase  extracellular, periplasmatic, no gene assigned.
- H2O + regorafenib-N-β-glucuronide -> D-glucuronate + H+ + Regorafenib in the cytoplasm. Regorafenib-glucuronide beta-glucuronidase, encoded by 264731.4.2243_56.peg.
- H2O + regorafenib-N-β-glucuronide -> D-glucuronate + H+ + Regorafenib in the periplasm. Regorafenib-glucuronide beta-glucuronidase  extracellular, periplasmatic, no gene assigned.
- H2O + Repaglinide Acyl-Beta-D-Glucuronide -> D-glucuronate + H+ + Repaglinide in the cytoplasm. Repaglinide Acyl-Beta-D-Glucuronide beta-glucuronidase, encoded by 264731.4.2243_56.peg.
- H2O + Repaglinide Acyl-Beta-D-Glucuronide -> D-glucuronate + H+ + Repaglinide in the periplasm. Repaglinide Acyl-Beta-D-Glucuronide beta-glucuronidase  extracellular, periplasmatic, no gene assigned.
- H2O + SKF 104557 Carbamyl Glucuronide -> CO2 + D-glucuronate + H+ + SKF 104557 (N-Despropyl Ropinirole) in the cytoplasm. SKF 104557 Carbamyl Glucuronide beta-glucuronidase, encoded by 264731.4.2243_56.peg.
- H2O + SKF 104557 Carbamyl Glucuronide -> CO2 + D-glucuronate + H+ + SKF 104557 (N-Despropyl Ropinirole) in the periplasm. SKF 104557 Carbamyl Glucuronide beta-glucuronidase  extracellular, periplasmatic, no gene assigned.
- H2O + SKF 96990 Glucuronide -> D-glucuronate + SKF 96990 in the cytoplasm. SKF 96990 Glucuronide beta-glucuronidase, encoded by 264731.4.2243_56.peg.
- H2O + SKF 96990 Glucuronide -> D-glucuronate + SKF 96990 in the periplasm. SKF 96990 Glucuronide beta-glucuronidase  extracellular, periplasmatic, no gene assigned.
- H2O + SKF 89124 Glucuronide -> D-glucuronate + Hydroxy Ropinirole in the cytoplasm. SKF 89124 Glucuronide beta-glucuronidase, encoded by 264731.4.2243_56.peg.
- H2O + SKF 89124 Glucuronide -> D-glucuronate + Hydroxy Ropinirole in the periplasm. SKF 89124 Glucuronide beta-glucuronidase  extracellular, periplasmatic, no gene assigned.
- 2 H2O + rosuvastatin-glucuronide -> 2 D-glucuronate + 2 H+ + rosuvastatin in the cytoplasm. rosuvastatin-glucuronide beta-glucuronidase, encoded by 264731.4.2243_56.peg.
- 2 H2O + rosuvastatin-glucuronide -> 2 D-glucuronate + 2 H+ + rosuvastatin in the periplasm. rosuvastatin-glucuronide beta-glucuronidase  extracellular, periplasmatic, no gene assigned.
- H2O + SCH 488128 -> Ezetimibe + D-glucuronate in the cytoplasm. SCH 488128 beta-glucuronidase, encoded by 264731.4.2243_56.peg.
- H2O + SCH 488128 -> Ezetimibe + D-glucuronate in the periplasm. SCH 488128 beta-glucuronidase  extracellular, periplasmatic, no gene assigned.
- H2O + SCH 57871 Glucuronide -> D-glucuronate + SCH 57871 in the cytoplasm. SCH 57871 Glucuronide beta-glucuronidase, encoded by 264731.4.2243_56.peg.
- H2O + SCH 57871 Glucuronide -> D-glucuronate + SCH 57871 in the periplasm. SCH 57871 Glucuronide beta-glucuronidase  extracellular, periplasmatic, no gene assigned.
- H2O + Nw 1689 Acyl Glucuronide -> D-glucuronate + H+ + Nw 1689 (N-Dealkylated Safinamide) in the cytoplasm. Nw 1689 Acyl Glucuronide beta-glucuronidase, encoded by 264731.4.2243_56.peg.
- H2O + Nw 1689 Acyl Glucuronide -> D-glucuronate + H+ + Nw 1689 (N-Dealkylated Safinamide) in the periplasm. Nw 1689 Acyl Glucuronide beta-glucuronidase  extracellular, periplasmatic, no gene assigned.
- H2O + Sulfathiazole Glucuronide -> D-glucuronate + Sulfathiazole in the cytoplasm. Sulfathiazole Glucuronide beta-glucuronidase, encoded by 264731.4.2243_56.peg.
- H2O + Sulfathiazole Glucuronide -> D-glucuronate + Sulfathiazole in the periplasm. Sulfathiazole Glucuronide beta-glucuronidase  extracellular, periplasmatic, no gene assigned.
- H2O + simvastatin-acyl-glucuronide -> D-glucuronate + H+ + simvastatin dihydroxy acid form in the cytoplasm. simvastatin-acyl-glucuronide beta-glucuronidase, encoded by 264731.4.2243_56.peg.
- H2O + simvastatin-acyl-glucuronide -> D-glucuronate + H+ + simvastatin dihydroxy acid form in the periplasm. simvastatin-acyl-glucuronide beta-glucuronidase  extracellular, periplasmatic, no gene assigned.
- H2O + 2-Sulfamoylacetylphenol Glucuronide -> D-glucuronate + H+ + 2-Sulfamoylacetylphenol in the cytoplasm. 2-Sulfamoylacetylphenol Glucuronide beta-glucuronidase, encoded by 264731.4.2243_56.peg.
- H2O + 2-Sulfamoylacetylphenol Glucuronide -> D-glucuronate + H+ + 2-Sulfamoylacetylphenol in the periplasm. 2-Sulfamoylacetylphenol Glucuronide beta-glucuronidase  extracellular, periplasmatic, no gene assigned.
- H2O + SN38 glucuronide -> D-glucuronate + H+ + SN-38 in the cytoplasm. SN38 glucuronide beta-glucuronidase, encoded by 264731.4.2243_56.peg.
- H2O + SN38 glucuronide -> D-glucuronate + H+ + SN-38 in the periplasm. SN38 glucuronide beta-glucuronidase  extracellular, periplasmatic, no gene assigned.
- H2O + Sulfinpyrazone Glucuronide -> D-glucuronate + Sulfinpyrazone in the cytoplasm. Sulfinpyrazone Glucuronide beta-glucuronidase, encoded by 264731.4.2243_56.peg.
- H2O + Sulfinpyrazone Glucuronide -> D-glucuronate + Sulfinpyrazone in the periplasm. Sulfinpyrazone Glucuronide beta-glucuronidase  extracellular, periplasmatic, no gene assigned.
- H2O + Sulfinpyrazone Sulfone Glucuronide -> D-glucuronate + Sulfinpyrazone Sulfone in the cytoplasm. Sulfinpyrazone Sulfone Glucuronide beta-glucuronidase, encoded by 264731.4.2243_56.peg.
- H2O + Sulfinpyrazone Sulfone Glucuronide -> D-glucuronate + Sulfinpyrazone Sulfone in the periplasm. Sulfinpyrazone Sulfone Glucuronide beta-glucuronidase  extracellular, periplasmatic, no gene assigned.
- H2O + Sitagliptin M3 (Ether Glucuronide Conjugate Of A Hydroxylated Derivative) -> D-glucuronate + Sitagliptin in the cytoplasm. Sitagliptin M3 (Ether Glucuronide Conjugate Of A Hydroxylated Derivative) beta-glucuronidase, encoded by 264731.4.2243_56.peg.
- H2O + Sitagliptin M3 (Ether Glucuronide Conjugate Of A Hydroxylated Derivative) -> D-glucuronate + Sitagliptin in the periplasm. Sitagliptin M3 (Ether Glucuronide Conjugate Of A Hydroxylated Derivative) beta-glucuronidase  extracellular, periplasmatic, no gene assigned.
- H2O + H+ + Sitagliptin M4 (N-Carbomyl Glucuronide Conjugate) -> CO2 + D-glucuronate + Sitagliptin in the cytoplasm. Sitagliptin M4 (N-Carbomyl Glucuronide Conjugate) beta-glucuronidase, encoded by 264731.4.2243_56.peg.
- H2O + H+ + Sitagliptin M4 (N-Carbomyl Glucuronide Conjugate) -> CO2 + D-glucuronate + Sitagliptin in the periplasm. Sitagliptin M4 (N-Carbomyl Glucuronide Conjugate) beta-glucuronidase  extracellular, periplasmatic, no gene assigned.
- S-4-Hydroxywarfarin Glucuronate + H2O -> S-4-Hydroxywarfarin + D-glucuronate + 2 H+ in the cytoplasm. S-4-Hydroxywarfarin Glucuronate beta-glucuronidase, encoded by 264731.4.2243_56.peg.
- S-4-Hydroxywarfarin Glucuronate + H2O -> S-4-Hydroxywarfarin + D-glucuronate + 2 H+ in the periplasm. S-4-Hydroxywarfarin Glucuronate beta-glucuronidase  extracellular, periplasmatic, no gene assigned.
- S-6-Hydroxywarfarin Glucuronate + H2O -> S-6-Hydroxywarfarin + D-glucuronate + 2 H+ in the cytoplasm. S-6-Hydroxywarfarin Glucuronate beta-glucuronidase, encoded by 264731.4.2243_56.peg.
- S-6-Hydroxywarfarin Glucuronate + H2O -> S-6-Hydroxywarfarin + D-glucuronate + 2 H+ in the periplasm. S-6-Hydroxywarfarin Glucuronate beta-glucuronidase  extracellular, periplasmatic, no gene assigned.
- H2O + N-(2-Methyl-3-Chlorophenyl)-Anthranilic Acid -> D-glucuronate + H+ + Tolfenamic Acid in the cytoplasm. N-(2-Methyl-3-Chlorophenyl)-Anthranilic Acid beta-glucuronidase, encoded by 264731.4.2243_56.peg.
- H2O + N-(2-Methyl-3-Chlorophenyl)-Anthranilic Acid -> D-glucuronate + H+ + Tolfenamic Acid in the periplasm. N-(2-Methyl-3-Chlorophenyl)-Anthranilic Acid beta-glucuronidase  extracellular, periplasmatic, no gene assigned.
- H2O + Troglitazone Glucuronide -> D-glucuronate + Troglitazone in the cytoplasm. Troglitazone Glucuronide beta-glucuronidase, encoded by 264731.4.2243_56.peg.
- H2O + Troglitazone Glucuronide -> D-glucuronate + Troglitazone in the periplasm. Troglitazone Glucuronide beta-glucuronidase  extracellular, periplasmatic, no gene assigned.
- H2O + N-(2-Hydroxymethyl-3-Chlorophenyl)-Anthranilic Acid -> D-glucuronate + H+ + Tolfenamic Acid 2 in the cytoplasm. N-(2-Hydroxymethyl-3-Chlorophenyl)-Anthranilic Acid beta-glucuronidase, encoded by 264731.4.2243_56.peg.
- H2O + N-(2-Hydroxymethyl-3-Chlorophenyl)-Anthranilic Acid -> D-glucuronate + H+ + Tolfenamic Acid 2 in the periplasm. N-(2-Hydroxymethyl-3-Chlorophenyl)-Anthranilic Acid beta-glucuronidase  extracellular, periplasmatic, no gene assigned.
- H2O + N-(2-Hydroxymethyl-3-Chloro-4-Hydroxyphenyl)-Anthranilic Acid -> D-glucuronate + H+ + Tolfenamic Acid 2A in the cytoplasm. N-(2-Hydroxymethyl-3-Chloro-4-Hydroxyphenyl)-Anthranilic Acid beta-glucuronidase, encoded by 264731.4.2243_56.peg.
- H2O + N-(2-Hydroxymethyl-3-Chloro-4-Hydroxyphenyl)-Anthranilic Acid -> D-glucuronate + H+ + Tolfenamic Acid 2A in the periplasm. N-(2-Hydroxymethyl-3-Chloro-4-Hydroxyphenyl)-Anthranilic Acid beta-glucuronidase  extracellular, periplasmatic, no gene assigned.
- H2O + N-(2-Formyl-3-Chlorophenyl) Anthranilic Acid -> D-glucuronate + H+ + Tolfenamic Acid 3 in the cytoplasm. N-(2-Formyl-3-Chlorophenyl) Anthranilic Acid beta-glucuronidase, encoded by 264731.4.2243_56.peg.
- H2O + N-(2-Formyl-3-Chlorophenyl) Anthranilic Acid -> D-glucuronate + H+ + Tolfenamic Acid 3 in the periplasm. N-(2-Formyl-3-Chlorophenyl) Anthranilic Acid beta-glucuronidase  extracellular, periplasmatic, no gene assigned.
- H2O + Tolfenamic Acid M4A -> D-glucuronate + H+ + Tolfenamic Acid 1A in the cytoplasm. Tolfenamic Acid M4A beta-glucuronidase, encoded by 264731.4.2243_56.peg.
- H2O + Tolfenamic Acid M4A -> D-glucuronate + H+ + Tolfenamic Acid 1A in the periplasm. Tolfenamic Acid M4A beta-glucuronidase  extracellular, periplasmatic, no gene assigned.
- H2O + N-(2-Methyl-3- Chloro-4-Hydroxyphenyl)-Anthranilic Acid -> D-glucuronate + H+ + Tolfenamic Acid 1A in the cytoplasm. N-(2-Methyl-3- Chloro-4-Hydroxyphenyl)-Anthranilic Acid beta-glucuronidase, encoded by 264731.4.2243_56.peg.
- H2O + N-(2-Methyl-3- Chloro-4-Hydroxyphenyl)-Anthranilic Acid -> D-glucuronate + H+ + Tolfenamic Acid 1A in the periplasm. N-(2-Methyl-3- Chloro-4-Hydroxyphenyl)-Anthranilic Acid beta-glucuronidase  extracellular, periplasmatic, no gene assigned.
- H2O + Tolfenamic Acid M5A -> D-glucuronate + Tolfenamic Acid 1B in the cytoplasm. Tolfenamic Acid M5A beta-glucuronidase, encoded by 264731.4.2243_56.peg.
- H2O + Tolfenamic Acid M5A -> D-glucuronate + Tolfenamic Acid 1B in the periplasm. Tolfenamic Acid M5A beta-glucuronidase  extracellular, periplasmatic, no gene assigned.
- H2O + Tolfenamic Acid M5B -> D-glucuronate + N-(2-Methyl-3-Chloro-5-Hydroxyphenyl)-Anthranilic Acid in the cytoplasm. Tolfenamic Acid M5B beta-glucuronidase, encoded by 264731.4.2243_56.peg.
- H2O + N-(2-Methyl-3-Chloro-5-Hydroxyphenyl)-Anthranilic Acid -> D-glucuronate + H+ + Tolfenamic Acid 1B in the cytoplasm. N-(2-Methyl-3-Chloro-5-Hydroxyphenyl)-Anthranilic Acid beta-glucuronidase, encoded by 264731.4.2243_56.peg.
- H2O + Tolfenamic Acid M5B -> D-glucuronate + N-(2-Methyl-3-Chloro-5-Hydroxyphenyl)-Anthranilic Acid in the periplasm. Tolfenamic Acid M5B beta-glucuronidase  extracellular, periplasmatic, no gene assigned.
- H2O + N-(2-Methyl-3-Chloro-5-Hydroxyphenyl)-Anthranilic Acid -> D-glucuronate + H+ + Tolfenamic Acid 1B in the periplasm. N-(2-Methyl-3-Chloro-5-Hydroxyphenyl)-Anthranilic Acid beta-glucuronidase  extracellular, periplasmatic, no gene assigned.
- H2O + N-(2-Carboxy-3-Chlorophenyl)-Anthranilic Acid -> D-glucuronate + H+ + Tolfenamic Acid 4 in the cytoplasm. N-(2-Carboxy-3-Chlorophenyl)-Anthranilic Acid beta-glucuronidase, encoded by 264731.4.2243_56.peg.
- H2O + N-(2-Carboxy-3-Chlorophenyl)-Anthranilic Acid -> D-glucuronate + H+ + Tolfenamic Acid 4 in the periplasm. N-(2-Carboxy-3-Chlorophenyl)-Anthranilic Acid beta-glucuronidase  extracellular, periplasmatic, no gene assigned.
- H2O + N-(2-Methyl-3-Chloro-4-Metoxyphenyl)-Anthranilic Acid -> D-glucuronate + H+ + Tolfenamic Acid 1X in the cytoplasm. N-(2-Methyl-3-Chloro-4-Metoxyphenyl)-Anthranilic Acid beta-glucuronidase, encoded by 264731.4.2243_56.peg.
- H2O + N-(2-Methyl-3-Chloro-4-Metoxyphenyl)-Anthranilic Acid -> D-glucuronate + H+ + Tolfenamic Acid 1X in the periplasm. N-(2-Methyl-3-Chloro-4-Metoxyphenyl)-Anthranilic Acid beta-glucuronidase  extracellular, periplasmatic, no gene assigned.
- H2O + Telmisartan Glucuronide -> D-glucuronate + H+ + Telmisartan in the cytoplasm. Telmisartan Glucuronide beta-glucuronidase, encoded by 264731.4.2243_56.peg.
- H2O + Telmisartan Glucuronide -> D-glucuronate + H+ + Telmisartan in the periplasm. Telmisartan Glucuronide beta-glucuronidase  extracellular, periplasmatic, no gene assigned.
- H2O + Tolcapone N-Acetyl Amino Glucuronide -> D-glucuronate + Tolcapone N-Acetyl Amino Metabolite in the cytoplasm. Tolcapone N-Acetyl Amino Glucuronide beta-glucuronidase, encoded by 264731.4.2243_56.peg.
- H2O + Tolcapone N-Acetyl Amino Glucuronide -> D-glucuronate + Tolcapone N-Acetyl Amino Metabolite in the periplasm. Tolcapone N-Acetyl Amino Glucuronide beta-glucuronidase  extracellular, periplasmatic, no gene assigned.
- H2O + Tolcapone Amine Glucuronide -> D-glucuronate + Tolcapone Amine Derivative in the cytoplasm. Tolcapone Amine Glucuronide beta-glucuronidase, encoded by 264731.4.2243_56.peg.
- H2O + Tolcapone Amine Glucuronide -> D-glucuronate + Tolcapone Amine Derivative in the periplasm. Tolcapone Amine Glucuronide beta-glucuronidase  extracellular, periplasmatic, no gene assigned.
- H2O + Tolcapone 3-Beta-D-Glucuronide -> D-glucuronate + Tolcapone in the cytoplasm. Tolcapone 3-Beta-D-Glucuronide beta-glucuronidase, encoded by 264731.4.2243_56.peg.
- H2O + Tolcapone 3-Beta-D-Glucuronide -> D-glucuronate + Tolcapone in the periplasm. Tolcapone 3-Beta-D-Glucuronide beta-glucuronidase  extracellular, periplasmatic, no gene assigned.
- H2O + Tempol 1-O-Glucuronide And 4-O-Glucoside -> D-glucuronate + H+ + Tempol 4-O-Glucoside in the cytoplasm. Tempol 1-O-Glucuronide And 4-O-Glucoside beta-glucuronidase, encoded by 264731.4.2243_56.peg.
- H2O + Tempol 1-O-Glucuronide And 4-O-Glucoside -> D-glucuronate + H+ + Tempol 4-O-Glucoside in the periplasm. Tempol 1-O-Glucuronide And 4-O-Glucoside beta-glucuronidase  extracellular, periplasmatic, no gene assigned.
- H2O + Tempol 4-O-Glucuronide -> D-glucuronate + H+ + Tempol Hydroxylamine in the cytoplasm. Tempol 4-O-Glucuronide beta-glucuronidase, encoded by 264731.4.2243_56.peg.
- H2O + Tempol 4-O-Glucuronide -> D-glucuronate + H+ + Tempol Hydroxylamine in the periplasm. Tempol 4-O-Glucuronide beta-glucuronidase  extracellular, periplasmatic, no gene assigned.
- H2O + thiomethyl-sulphoxide-acetaminophen-glucuronide -> D-glucuronate + thiomethyl-sulphoxide-conjugate-acetaminophen in the cytoplasm. thiomethyl-sulphoxide-acetaminophen-glucuronide beta-glucuronidase, encoded by 264731.4.2243_56.peg.
- H2O + thiomethyl-sulphoxide-acetaminophen-glucuronide -> D-glucuronate + thiomethyl-sulphoxide-conjugate-acetaminophen in the periplasm. thiomethyl-sulphoxide-acetaminophen-glucuronide beta-glucuronidase  extracellular, periplasmatic, no gene assigned.
- 527 H2O + Oat spelt xylan -> 528 aldehydo-D-xylose in the periplasm. Xylan degradation, assumed extracellular, periplasmatic, no gene assigned.
- 2 S-Adenosyl-L-homocysteine + Eltrombopag M3 (Glucuronide Conjugate) + 4 H+ + 2 NADH -> 2 S-Adenosyl-L-methionine + D-glucuronate + 2 NAD+ + Sb-611855 (Intermediate Of M3) in the cytoplasm. Eltrombopag M3 (Glucuronide Conjugate) beta-glucuronidase, encoded by 264731.4.2243_56.peg.
- S-Adenosyl-L-methionine + glucuronide-conjugate of 3-methoxy-acetaminophen + H2O -> 3-methoxy-acetaminophen + S-Adenosyl-L-homocysteine + D-glucuronate + H+ in the cytoplasm. glucuronide-conjugate of 3-methoxy-acetaminophen beta-glucuronidase, encoded by 264731.4.2243_56.peg.
- 2 S-Adenosyl-L-homocysteine [cytoplasm] + Eltrombopag M3 (Glucuronide Conjugate) [periplasm] + 4 H+ [cytoplasm] + 2 NADH [cytoplasm] -> 2 S-Adenosyl-L-methionine [cytoplasm] + D-glucuronate [periplasm] + 2 NAD+ [cytoplasm] + Sb-611855 (Intermediate Of M3) [periplasm]. Eltrombopag M3 (Glucuronide Conjugate) beta-glucuronidase  extracellular, periplasmatic, no gene assigned.
- S-Adenosyl-L-methionine [cytoplasm] + glucuronide-conjugate of 3-methoxy-acetaminophen [periplasm] + H2O [periplasm] -> 3-methoxy-acetaminophen [periplasm] + S-Adenosyl-L-homocysteine [cytoplasm] + D-glucuronate [periplasm] + H+ [periplasm]. glucuronide-conjugate of 3-methoxy-acetaminophen beta-glucuronidase  extracellular, periplasmatic, no gene assigned.

Subsystem: Drug metabolism